# Taurine and hypotaurine metabolism - Pseudomonas phoenicis 1P02AnB
KEGG pathway pphz00430
Organism: Pseudomonas phoenicis 1P02AnB
Genes are placed on KEGG's reference pathway by orthology. The organism may not use every step.
Only part of this genome's gene assignments is listed here.
Class: Metabolism > Metabolism of other amino acids

Reactions
* Acetyl-CoA <=> Acetyl phosphate. Acetyl-CoA + Orthophosphate <=> CoA + Acetyl phosphate (R00230, EC 2.3.1.8). Catalysed by phosphate acetyltransferase: pta (AA0Z93_11160).
